# Glycerophospholipid metabolism - Candidatus Borrelia mahuryensis
KEGG pathway borr00564
Organism: Candidatus Borrelia mahuryensis (Prokaryotes > Bacteria > Spirochaetota > Borrelia)
The steps and any description are KEGG's general ones. This genome's genes are matched to them by orthology.
Only part of this genome's gene assignments is listed here.
Class: Metabolism > Lipid metabolism

[Reactions]
  sn-Glycero-3-phosphocholine => sn-Glycerol 3-phosphate + Choline. sn-Glycero-3-phosphocholine + H2O <=> Choline + sn-Glycerol 3-phosphate (R01030, EC 3.1.4.46). Catalysed by glycerophosphoryl diester phosphodiesterase: glpQ (F0310_01175).
  sn-Glycerol 3-phosphate <=> Glycerone phosphate. sn-Glycerol 3-phosphate + NAD+ <=> Glycerone phosphate + NADH + H+ (R00842, EC 1.1.1.94). Catalysed by glycerol-3-phosphate dehydrogenase (NAD(P)+): F0310_01780.
  sn-Glycerol 3-phosphate <=> Glycerone phosphate. sn-Glycerol 3-phosphate + NADP+ <=> Glycerone phosphate + NADPH + H+ (R00844, EC 1.1.1.94). Catalysed by glycerol-3-phosphate dehydrogenase (NAD(P)+): F0310_01780.
  sn-Glycero-3-phosphoethanolamine => Ethanolamine + sn-Glycerol 3-phosphate. sn-Glycero-3-phosphoethanolamine + H2O <=> Ethanolamine + sn-Glycerol 3-phosphate (R01470, EC 3.1.4.46). Catalysed by glycerophosphoryl diester phosphodiesterase: glpQ.
  CDP-diacylglycerol => Phosphatidylglycerophosphate. CDP-diacylglycerol + sn-Glycerol 3-phosphate <=> CMP + Phosphatidylglycerophosphate (R01801, EC 2.7.8.5). Catalysed by CDP-diacylglycerol---glycerol-3-phosphate 3-phosphatidyltransferase: pgsA (F0310_03575).
